RNA biosynthesis > RNA polymerase II-dependent transcription > transcription co-activation > SAGA complex > HAT histone acetyltransferase module
Panicum hallii, MapMan bin assignment (PLAZA 5.0)

Identifier: 15.3.4.3.1
Parent bin: RNA biosynthesis > RNA polymerase II-dependent transcription > transcription co-activation > SAGA complex
Child terms with annotated genes: RNA biosynthesis > RNA polymerase II-dependent transcription > transcription co-activation > SAGA complex > HAT histone acetyltransferase module > component GCN5/ADA4 (1); RNA biosynthesis > RNA polymerase II-dependent transcription > transcription co-activation > SAGA complex > HAT histone acetyltransferase module > component ADA2 (1); RNA biosynthesis > RNA polymerase II-dependent transcription > transcription co-activation > SAGA complex > HAT histone acetyltransferase module > component ADA3 (2); RNA biosynthesis > RNA polymerase II-dependent transcription > transcription co-activation > SAGA complex > HAT histone acetyltransferase module > component SGF29 (1)

RNA biosynthesis > RNA polymerase II-dependent transcription > transcription co-activation > SAGA complex > HAT histone acetyltransferase module > component GCN5/ADA4 (1):
Pahal.9G250400

RNA biosynthesis > RNA polymerase II-dependent transcription > transcription co-activation > SAGA complex > HAT histone acetyltransferase module > component ADA2 (1):
- Pahal.9G086500

RNA biosynthesis > RNA polymerase II-dependent transcription > transcription co-activation > SAGA complex > HAT histone acetyltransferase module > component ADA3 (2):
- Pahal.3G086800
- Pahal.3G320300

RNA biosynthesis > RNA polymerase II-dependent transcription > transcription co-activation > SAGA complex > HAT histone acetyltransferase module > component SGF29 (1):
Pahal.3G404100
